EMBL GEMs Mycoplasma putrefaciens KS1: Valine, leucine and isoleucine degradation
Organism: Mycoplasma putrefaciens KS1
3 reactions and 4 genes.
The model file names no subsystems; reactions are grouped by the subsystem or pathway that their identifiers have in BiGG, VMH, KEGG or MetaCyc, so a group may be only a fragment of its pathway.

1. 2-oxoisovalerate dehydrogenase (acylating; 4-methyl-2-oxopentaoate) (OIVD1r), EC 1.2.1.25
   4-Methyl-2-oxopentanoate + CoA + NAD+ => CO2 + NADH + Isovaleryl-CoA  (cytosol)
   Genes: WP_014035267.1 and WP_014035268.1 and WP_014035269.1 and WP_014035274.1

2. 2-oxoisovalerate dehydrogenase (acylating; 3-methyl-2-oxobutanoate) (OIVD2), EC 1.2.1.25
   3-Methyl-2-oxobutanoate + CoA + NAD+ => CO2 + NADH + Isobutyryl-CoA  (cytosol)
   Genes: WP_014035267.1 and WP_014035268.1 and WP_014035269.1 and WP_014035274.1

3. 2-oxoisovalerate dehydrogenase (acylating; 3-methyl-2-oxopentanoate) (OIVD3), EC 1.2.1.25
   (S)-3-Methyl-2-oxopentanoate + CoA + NAD+ => CO2 + NADH + 2-Methylbutanoyl-CoA  (cytosol)
   Genes: WP_014035267.1 and WP_014035268.1 and WP_014035269.1 and WP_014035274.1

Genes: WP_014035267.1, WP_014035268.1, WP_014035269.1, WP_014035274.1